Organism: Aggregatibacter actinomycetemcomitans 4S, genome GCF_023518055.1 (Gammaproteobacteria); 1 of 2 orthologous groups of one pathway present.

- AsnA, Asparagine synthetase A (COG2502; EC 6.3.1.1): LIN98_RS01245 (WP_005539460.1, 330 aa)
  L-aspartate + NH4(+) + ATP = L-asparagine + AMP + diphosphate + H(+)
Not found in this genome: AsnB (COG0367)

Pathway or system: Asparagine biosynthesis.
